Organism: Flagellimonas maritima. Proteins placed by automatic annotation (unreviewed entries).

Sub-pathway: pyridoxal 5'-phosphate from pyridoxine 5'-phosphate
Step 1 of 1: pyridoxal 5'-phosphate synthase (EC 1.4.3.5). Genes: pdxH (HME9304_02698, A0A2Z4LUV4)
  pyridoxine 5'-phosphate + O2 = pyridoxal 5'-phosphate + H2O2 [RHEA:15149]
  pyridoxamine 5'-phosphate + O2 + H2O = pyridoxal 5'-phosphate + H2O2 + NH4(+) [RHEA:15817]

Pathway: pyridoxal 5'-phosphate salvage (cofactor metabolism) in Flagellimonas maritima.
